RNA polymerase in Swingsia samuiensis AH83

Genome GCF_006542355.1 (Alphaproteobacteria); 6 of 16 orthologous groups present.

- RpoA, DNA-directed RNA polymerase, alpha subunit/40 kD subunit (COG0202): E3D00_RS01885 (WP_141459442.1, 339 aa)
- RpoB, DNA-directed RNA polymerase, beta subunit/140 kD subunit (COG0085): E3D00_RS02035 (WP_141459489.1, 1390 aa)
- RpoC, DNA-directed RNA polymerase, beta' subunit/160 kD subunit (COG0086): E3D00_RS02030 (WP_141459487.1, 1439 aa)
- RpoD, DNA-directed RNA polymerase, sigma subunit (sigma70/sigma32) (COG0568): E3D00_RS01710 (WP_141459383.1, 650 aa), E3D00_RS07180 (WP_141461249.1, 297 aa)
- RpoE, DNA-directed RNA polymerase specialized sigma subunit, sigma24 family (COG1595): E3D00_RS10180 (WP_246091436.1, 150 aa), E3D00_RS10185 (WP_141462274.1, 191 aa)
- RpoZ, DNA-directed RNA polymerase, subunit K/omega (COG1758): E3D00_RS08030 (WP_141461537.1, 127 aa)
Not found in this genome: RpoE (COG3343), RpoEps (COG5503), RpoF (COG1460), RpoN (COG1508), FliA (COG1191), RPB5 (COG2012), RPB7 (COG1095), RPB9 (COG1594), RPB11 (COG1761), RPC10 (COG1996)
